Ethanolamine degradation in Paraburkholderia megapolitana

Class: Amine and polyamine degradation. Proteins placed by automatic annotation (unreviewed entries).

Member: ethanolamine ammonia-lyase (EC 4.3.1.7). Genes: eutB (SAMN05192543_11268, A0A1I3URE1), eutC (SAMN05192543_11269, A0A1I3UVL3)
  ethanolamine = acetaldehyde + NH4(+) [RHEA:15313]
